Organism: Lolium perenne
Source: MapMan bin assignment (PLAZA 5.0)

Genes assigned to this bin (2):
- V3.Lp_chr3_0G21988
- V3.Lp_chr6_0G4652

MapMan bin: External stimuli response > symbiont > arbuscule branching > transcription factor (RAD1)
Identifier: 26.10.2.3
Parent bin: External stimuli response > symbiont > arbuscule branching
